Organism: Chryseobacterium piscium. Proteins placed by automatic annotation (unreviewed entries).

Sub-pathway: malonyl-CoA from acetyl-CoA
Step 1 of 1: biotin carboxylase (EC 6.3.4.14). Genes: accC (DRF62_12565, A0A3D9BK23)
  N(6)-biotinyl-L-lysyl-[protein] + hydrogencarbonate + ATP = N(6)-carboxybiotinyl-L-lysyl-[protein] + ADP + phosphate + H(+) [RHEA:13501]
Step 1 of 1: acetyl-CoA carboxytransferase (EC 2.1.3.15). Genes: accA (DRF62_19325, A0A3D9B973), accD (DRF62_02545, A0A3D9BT99)
  N(6)-carboxybiotinyl-L-lysyl-[protein] + acetyl-CoA = N(6)-biotinyl-L-lysyl-[protein] + malonyl-CoA [RHEA:54728]

Pathway: malonyl-CoA biosynthesis (lipid metabolism) in Chryseobacterium piscium.
